Vitamin B6 metabolism - Dorea longicatena
KEGG pathway dlo00750
Organism: Dorea longicatena (Prokaryotes > Bacteria > Clostridia > Dorea)
Genes are placed on KEGG's reference pathway by orthology. The organism may not use every step.
Class: Metabolism > Metabolism of cofactors and vitamins

Reactions:
* 2-Oxo-3-hydroxy-4-phosphobutanoate <=> O-Phospho-4-hydroxy-L-threonine. O-Phospho-4-hydroxy-L-threonine + 2-Oxoglutarate <=> 2-Oxo-3-hydroxy-4-phosphobutanoate + L-Glutamate (R05085, EC 2.6.1.52). Catalysed by phosphoserine aminotransferase: serC (K5I24_02275).
* D-Ribose 5-phosphate + D-Glyceraldehyde 3-phosphate + L-Glutamine => Pyridoxal phosphate. D-Ribose 5-phosphate + D-Glyceraldehyde 3-phosphate + L-Glutamine <=> Pyridoxal phosphate + L-Glutamate + 3 H2O + Orthophosphate (R10089, EC 4.3.3.6). Catalysed by pyridoxal 5'-phosphate synthase pdxS subunit: pdxS (K5I24_13690); pyridoxal 5'-phosphate synthase pdxT subunit: pdxT (K5I24_13695).
* O-Phospho-4-hydroxy-L-threonine => 4-Hydroxy-L-threonine. O-Phospho-4-hydroxy-L-threonine + H2O <=> 4-Hydroxy-L-threonine + Orthophosphate (R05086, EC 4.2.3.1). Catalysed by threonine synthase: thrC (K5I24_04660).
* Pyridoxal => Pyridoxal phosphate. ATP + Pyridoxal <=> ADP + Pyridoxal phosphate (R00174, EC 2.7.1.35). Catalysed by pyridoxine kinase: K5I24_01660, K5I24_05830.
* Pyridoxine => Pyridoxine phosphate. ATP + Pyridoxine <=> ADP + Pyridoxine phosphate (R01909, EC 2.7.1.35). Catalysed by pyridoxine kinase: K5I24_01660, K5I24_05830.
* Pyridoxamine => Pyridoxamine phosphate. ATP + Pyridoxamine <=> ADP + Pyridoxamine phosphate (R02493, EC 2.7.1.35). Catalysed by pyridoxine kinase: K5I24_01660, K5I24_05830.

Modules complete in this genome:
* Pyridoxal phosphate biosynthesis, R5P + glyceraldehyde-3P + glutamine => pyridoxal-P (M00916)
